Cnot3
Organism: Mus musculus (translated from human by orthology)
Evidence: text mining, prediction, high-throughput screens or automatic expansion of pathway diagrams; not curated as such by hand
Identifier: Q8K0V4
Protein name: CCR4-NOT transcription complex subunit 3

Text-mined or predicted regulation:
- Phosphorylation at Ser299 by Mapk14 [KEA; PMID 17570479]